Amino Acid Metabolism in Tangfeifania diversioriginum DSM 27063
Subsystem of EMBL GEMs Tangfeifania diversioriginum DSM 27063, a genome-scale metabolic model of Tangfeifania diversioriginum DSM 27063. It holds 8 reactions and 5 genes.
The model file names no subsystems; reactions are grouped by the subsystem or pathway that their identifiers have in BiGG, VMH, KEGG or MetaCyc, so a group may be only a fragment of its pathway.

reaction | equation | compartment | EC | gene rule | PMID
ALAD_L: L-alanine dehydrogenase | L-Alanine + H2O + NAD+ => H+ + NADH + Ammonium + Pyruvate | cytosol | 1.4.1.1 | WP_073168441.1 | -
CSPMDDH: Carboxyspermidine dehydrogenase | L-Aspartate 4-semialdehyde + H+ + NADPH + Putrescine => H2O + NADP+ + Carboxyspermidine | cytosol | 1.5.1.43 | WP_073173181.1 | -
CSPMDDC: Carboxynorspermidine decarboxylase | H+ + Carboxyspermidine => CO2 + Spermidine | cytosol | 4.1.1.96 | WP_073173178.1 | -
LDAPAT: LL-diaminopimelate aminotransferase | LL-2,6-Diaminoheptanedioate + 2-Oxoglutarate => L-Glutamate + H+ + H2O + 2,3,4,5-Tetrahydrodipicolinate | cytosol | 2.6.1.83 | WP_073169598.1 | -
ORNTAC: Ornithine transacetylase | N2-Acetyl-L-ornithine + L-Glutamate <=> N-Acetyl-L-glutamate + Ornithine | cytosol | 2.3.1.35 | - | -
PACCOAL2: Phenylacetate-CoA ligase (hydroxyphenylacetate) | ATP + CoA + 4-Hydroxyphenylacetate => AMP + Diphosphate + 4 Hydroxyphenylacetyl CoA C29H42N7O18P3S | cytosol | 6.2.1.- | WP_073169872.1 | -
PACCOAL3: Phenylacetate-CoA ligase (indoleacetate) | ATP + CoA + Indole 3 acetate => AMP + Diphosphate + S-2-(indol-3-yl)acetyl-CoA | cytosol | - | WP_073169872.1 | -
STPT1: Phosphoserine:homoserine phosphotransferase | L-Homoserine + O-Phospho-L-serine => O-Phospho-L-homoserine + L-Serine | cytosol | - | - | -

Genes: WP_073168441.1, WP_073173178.1, WP_073173181.1, WP_073169598.1, WP_073169872.1